One subsystem of EMBL GEMs Desulfotomaculum ruminis DSM 2154, a genome-scale metabolic model of Desulfotomaculum ruminis DSM 2154: 13 reactions and 1 gene.
The model file names no subsystems; reactions are grouped by the subsystem or pathway that their identifiers have in BiGG, VMH, KEGG or MetaCyc, so a group may be only a fragment of its pathway.

reaction | equation | compartment | EC | gene rule | PMID
3-methylbutanoic acid transport via diffusion (extracellular to periplasm) | 3-Methylbutanoic acid [extracellular space] <=> 3-Methylbutanoic acid [periplasm] | several | - | WP_013841251.1 | -
4-hydroxybenzaldehyde transport via diffusion (extracellular to periplasm) | 4-Hydroxybenzaldehyde [extracellular space] <=> 4-Hydroxybenzaldehyde [periplasm] | several | - | WP_013841251.1 | -
4-Hydroxybenzoate transport (extracellular) | 4-Hydroxybenzoate [extracellular space] <=> 4-Hydroxybenzoate [periplasm] | several | - | WP_013841251.1 | -
Arsenate transporter (extracellular to periplasm) | Arsenate [extracellular space] <=> Arsenate [periplasm] | several | - | WP_013841251.1 | -
Benzaldehyde transport via diffusion (Extra-organism to periplasm) | Benzaldehyde [periplasm] <=> Benzaldehyde [extracellular space] | several | - | WP_013841251.1 | -
Benzoate transport via diffusion (extracellular to periplasm) | Benzoate [extracellular space] <=> Benzoate [periplasm] | several | - | WP_013841251.1 | -
Fe-enterobactin transport via ton system (extracellular) | Fe-enterobactin [extracellular space] + H+ [periplasm] => H+ [cytosol] + Fe-enterobactin [periplasm] | several | - | - | -
Guanine transport via diffusion (extracellular to periplasm) | Guanine [extracellular space] <=> Guanine [periplasm] | several | - | WP_013841251.1 | -
4-hydroxyphenylacetate transport via diffusion (extracellular to periplasm) | 4-Hydroxyphenylacetate [extracellular space] <=> 4-Hydroxyphenylacetate [periplasm] | several | - | - | -
Oxalate:Formate antiporter (extracellular to periplasm) | Oxalate [extracellular space] <=> Oxalate [periplasm] | several | - | WP_013841251.1 | -
Protoheme transport irreversible out via diffusion (periplasm to extracellular) | Protoheme [periplasm] => Protoheme [extracellular space] | several | - | - | -
Propanol transport via diffusion (extracellular to periplasm) | 1-Propanol [extracellular space] <=> 1-Propanol [periplasm] | several | - | WP_013841251.1 | -
Toluene  outer membrane porin transport | Toluene [extracellular space] <=> Toluene [periplasm] | several | - | WP_013841251.1 | -

Subsystem: Transport, Outer Membrane